# RNA processing > mRNA sequestration > ribonuclease (TSN)

Organism: Pisum sativum
Source: MapMan bin assignment (PLAZA 5.0)

Genes assigned to this bin (4):
Psat3g062200, Psat5g226240, Psat0s836g0040, Psat7g040120

Identifier: 16.8.5
Parent bin: RNA processing > mRNA sequestration
